RNA polymerase in Algicella marina 9Alg 56

Genome GCF_009931615.1 (Alphaproteobacteria); 6 of 16 orthologous groups present.

- RpoA, DNA-directed RNA polymerase, alpha subunit/40 kD subunit (COG0202): GO499_RS00820 (WP_161860392.1, 338 aa)
- RpoB, DNA-directed RNA polymerase, beta subunit/140 kD subunit (COG0085): GO499_RS11515 (WP_161862318.1, 1377 aa)
- RpoC, DNA-directed RNA polymerase, beta' subunit/160 kD subunit (COG0086): GO499_RS11510 (WP_161862317.1, 1403 aa)
- RpoD, DNA-directed RNA polymerase, sigma subunit (sigma70/sigma32) (COG0568): GO499_RS01250 (WP_161860474.1, 672 aa), GO499_RS01275 (WP_161860478.1, 297 aa), GO499_RS12410 (WP_161862476.1, 295 aa)
- RpoE, DNA-directed RNA polymerase specialized sigma subunit, sigma24 family (COG1595): GO499_RS01700 (WP_161860559.1, 195 aa), GO499_RS02545 (WP_161860715.1, 167 aa), GO499_RS03055 (WP_161860811.1, 285 aa), GO499_RS06250 (WP_284154910.1, 180 aa), GO499_RS07415 (WP_161861602.1, 182 aa), GO499_RS07425 (WP_284154923.1, 272 aa), GO499_RS13050 (WP_161862590.1, 166 aa), GO499_RS13555 (WP_161862672.1, 179 aa), GO499_RS15190 (WP_161862972.1, 191 aa)
- RpoZ, DNA-directed RNA polymerase, subunit K/omega (COG1758): GO499_RS18740 (WP_161864070.1, 117 aa)
Not found in this genome: RpoE (COG3343), RpoEps (COG5503), RpoF (COG1460), RpoN (COG1508), FliA (COG1191), RPB5 (COG2012), RPB7 (COG1095), RPB9 (COG1594), RPB11 (COG1761), RPC10 (COG1996)
